GMP biosynthesis via salvage pathway in Donghicola tyrosinivorans

Class: Purine metabolism. Proteins placed by automatic annotation (unreviewed entries).

Sub-pathway: GMP from guanine
Step 1 of 1: hypoxanthine phosphoribosyltransferase (EC 2.4.2.8); xanthine phosphoribosyltransferase (EC 2.4.2.22). Genes: gpt (CLV74_101308, A0A2T0X5G2)
  IMP + diphosphate = hypoxanthine + 5-phospho-alpha-D-ribose 1-diphosphate [RHEA:17973]
  GMP + diphosphate = guanine + 5-phospho-alpha-D-ribose 1-diphosphate [RHEA:25424]
  XMP + diphosphate = xanthine + 5-phospho-alpha-D-ribose 1-diphosphate [RHEA:10800]
